Toluene degradation - Ruegeria conchae
KEGG pathway rcon00623
Organism: Ruegeria conchae (Prokaryotes > Bacteria > Alphaproteobacteria > Ruegeria)
Genes are placed on KEGG's reference pathway by orthology. The organism may not use every step.
Class: Metabolism > Xenobiotics biodegradation and metabolism

Reactions
3-Methyl-cis,cis-hexadienedioate => 4-Methylmuconolactone. 4-Methylmuconolactone <=> 3-Methyl-cis,cis-hexadienedioate (R05300, EC 5.5.1.1). Catalysed by muconate cycloisomerase: K3740_22660.
3-Methyl-cis,cis-hexadienedioate <=> 3-Methylmuconolactone (R09229, EC 5.5.1.1). Catalysed by muconate cycloisomerase: K3740_22660.
